DNA replication in Planotetraspora phitsanulokensis

Class: Genetic information processing. Proteins placed by automatic annotation (unreviewed entries).

Member: ribonucleoside-diphosphate reductase (EC 1.17.4.1). Genes: Pph01_31170 (A0A8J3U8S5), nrdB (Pph01_31180, A0A8J3UFN0)
  a 2'-deoxyribonucleoside 5'-diphosphate + [thioredoxin]-disulfide + H2O = a ribonucleoside 5'-diphosphate + [thioredoxin]-dithiol [RHEA:23252]
